heme b biosynthesis II (oxygen-independent) in Roseitalea porphyridii
Subsystem of Roseitalea-porphyridii (paromita98/RECONSTRUCTION-OF-GENOME-SCALE-METABOLIC-MODEL), a genome-scale metabolic model of Roseitalea porphyridii. It holds 3 reactions and 1 gene.

1. Uroporphyrinogen-III carboxy-lyase, EC 4.1.1.37
   4 H+ + UroporphyrinogenIII → 4 CO2 + CoproporphyrinogenIII  (cytosol)
   Genes: NZ_CP036532_1_172634_171624

2. coproporphyrinogen-III:S-adenosyl-L-methionine oxidoreductase(decarboxylating), EC 1.3.98.3
   2 S-Adenosyl-L-methionine + CoproporphyrinogenIII → 2 CO2 + 2 L-Methionine + ProtoporphyrinogenIX + 2 5'-Deoxyadenosine  (cytosol)

3. Uroporphyrinogen I carboxy-lyase, EC 4.1.1.37
   4 H+ + UroporphyrinogenI → 4 CO2 + CoproporphyrinogenI  (cytosol)
   Genes: NZ_CP036532_1_172634_171624